Lipoprotein biosynthesis (diacylglyceryl transfer) in Mycolicibacterium arabiense

Class: Protein modification. Proteins placed by automatic annotation (unreviewed entries).

Member: phosphatidylglycerol--prolipoprotein diacylglyceryl transferase (EC 2.5.1.145). Genes: lgt (MARA_12460, A0A7I7RT39)
  L-cysteinyl-[prolipoprotein] + a 1,2-diacyl-sn-glycero-3-phospho-(1'-sn-glycerol) = an S-1,2-diacyl-sn-glyceryl-L-cysteinyl-[prolipoprotein] + sn-glycerol 1-phosphate + H(+) [RHEA:56712]
